A KEGG organism pathway
Organism: Lysinibacillus varians (Prokaryotes > Bacteria > Bacilli > Lysinibacillus)
The steps and any description are KEGG's general ones. This genome's genes are matched to them by orthology.

Reactions:
- D-glycero-beta-D-manno-Heptose 1,7-bisphosphate => D-glycero-beta-D-manno-Heptose 1-phosphate. D-glycero-beta-D-manno-Heptose 1,7-bisphosphate + H2O <=> D-glycero-beta-D-manno-Heptose 1-phosphate + Orthophosphate (R05647, EC 3.1.3.82). Catalysed by D-glycero-D-manno-heptose 1,7-bisphosphate phosphatase: T479_18675.
- D-glycero-alpha-D-manno-Heptose 1,7-bisphosphate => D-glycero-alpha-D-manno-Heptose 1-phosphate. D-glycero-alpha-D-manno-Heptose 1,7-bisphosphate + H2O <=> D-glycero-alpha-D-manno-Heptose 1-phosphate + Orthophosphate (R09771, EC 3.1.3.83). Catalysed by D-glycero-D-manno-heptose 1,7-bisphosphate phosphatase: T479_18675.

This pathway is Lipopolysaccharide biosynthesis - Lysinibacillus varians.
KEGG pathway lgy00540
Class: Metabolism > Glycan biosynthesis and metabolism
